Organism: Nonomuraea diastatica. Proteins placed by automatic annotation (unreviewed entries).

Sub-pathway: (R)-pantoate from 3-methyl-2-oxobutanoate
Step 1 of 2: 3-methyl-2-oxobutanoate hydroxymethyltransferase (EC 2.1.2.11). Genes: panB (E1294_11960, A0A4R4WX18)
  (6R)-5,10-methylene-5,6,7,8-tetrahydrofolate + 3-methyl-2-oxobutanoate + H2O = 2-dehydropantoate + (6S)-5,6,7,8-tetrahydrofolate [RHEA:11824]

Sub-pathway: beta-alanine from L-aspartate
Step 1 of 1: aspartate 1-decarboxylase (EC 4.1.1.11). Genes: panD (E1294_13650, A0A4V6PD48)
  L-aspartate + H(+) = beta-alanine + CO2 [RHEA:19497]

Sub-pathway: (R)-pantothenate from (R)-pantoate and beta-alanine
Step 1 of 1: pantoate--beta-alanine ligase (AMP-forming) (EC 6.3.2.1). Genes: panC (E1294_20630, A0A4R4WNT1)
  (R)-pantoate + beta-alanine + ATP = (R)-pantothenate + AMP + diphosphate + H(+) [RHEA:10912]

Pathway: (R)-pantothenate biosynthesis (cofactor biosynthesis) in Nonomuraea diastatica.
